Trehalose biosynthesis in Cryobacterium suzukii

Class: Glycan biosynthesis. Proteins placed by automatic annotation (unreviewed entries).

Member: alpha,alpha-trehalose-phosphate synthase (UDP-forming) (EC 2.4.1.15). Genes: E3T39_00790 (A0A4R9AIC1)
  D-glucose 6-phosphate + UDP-alpha-D-glucose = alpha,alpha-trehalose 6-phosphate + UDP + H(+) [RHEA:18889]
Other members. Genes: treZ (E3T39_02410, A0A4R9AIE0)
